One subsystem of AGORA2 Clostridiales incertae sedis nov ERR2221176, a genome-scale metabolic model of Clostridiales incertae sedis nov ERR2221176, version 2.01: 43 reactions and 32 genes.

1. Adenylate Kinase, EC 2.7.4.3
   AMP + ATP <-> 2 ADP  (cytosol)
   Genes: Clostridiales_incertae_sedis_nov_ERR2221176.RAST.CDS.1012

2. adenylate kinase (Inorganic triphosphate), EC 2.7.4.3
   AMP + triphosphate(5-) <-> ADP + Diphosphate  (cytosol)
   Genes: Clostridiales_incertae_sedis_nov_ERR2221176.RAST.CDS.1012

3. Adenylate Cyclase, EC 4.6.1.1
   ATP -> 3,5-cyclic AMP(1-) + Diphosphate  (cytosol)
   Genes: Clostridiales_incertae_sedis_nov_ERR2221176.RAST.CDS.4049 or Clostridiales_incertae_sedis_nov_ERR2221176.RAST.CDS.2148

4. ADPribose Diphosphatase, EC 3.6.1.13
   ADPribose + H2O -> AMP + 2 H+ + alpha-D-Ribose 5-phosphate  (cytosol)
   Genes: Clostridiales_incertae_sedis_nov_ERR2221176.RAST.CDS.1220 or Clostridiales_incertae_sedis_nov_ERR2221176.RAST.CDS.251

5. Adenylosuccinate Synthase, EC 6.3.4.4
   L-aspartate + GTP + IMP -> N6-(1,2-Dicarboxyethyl)-AMP + GDP + 2 H+ + phosphate  (cytosol)
   Genes: Clostridiales_incertae_sedis_nov_ERR2221176.RAST.CDS.2513

6. 3, 5-Bisphosphate Nucleotidase, EC 3.1.3.7, 3.1.3.97
   H2O + adenosine 3,5-bismonophosphate(4-) -> AMP + phosphate  (cytosol)

7. CTP Synthase (NH3), EC 6.3.4.2
   ATP + Ammonium + UTP -> ADP + CTP + 2 H+ + phosphate  (cytosol)
   Genes: Clostridiales_incertae_sedis_nov_ERR2221176.RAST.CDS.2594

8. Nucleoside triphosphate pyrophosphorylase (ctp), EC 3.6.1.65, 3.6.1.8, 3.6.1.9
   CTP + H2O -> CMP + H+ + Diphosphate  (cytosol)
   Genes: Clostridiales_incertae_sedis_nov_ERR2221176.RAST.CDS.2817

9. ribonucleoside-triphosphate reductase (CTP), EC 1.17.4.2
   CTP + Reduced thioredoxin -> dCTP + H2O + Oxidized thioredoxin  (cytosol)
   Genes: Clostridiales_incertae_sedis_nov_ERR2221176.RAST.CDS.283

10. Cytidylate Kinase (CMP), EC 2.7.4.14, 2.7.4.25
   ATP + CMP <-> ADP + CDP  (cytosol)
   Genes: Clostridiales_incertae_sedis_nov_ERR2221176.RAST.CDS.2331 or Clostridiales_incertae_sedis_nov_ERR2221176.RAST.CDS.2750 or Clostridiales_incertae_sedis_nov_ERR2221176.RAST.CDS.3625

11. Cytidylate Kinase (dCMP), EC 2.7.4.13, 2.7.4.14, 2.7.4.25
   ATP + dCMP <-> ADP + dCDP  (cytosol)
   Genes: Clostridiales_incertae_sedis_nov_ERR2221176.RAST.CDS.2331 or Clostridiales_incertae_sedis_nov_ERR2221176.RAST.CDS.2750 or Clostridiales_incertae_sedis_nov_ERR2221176.RAST.CDS.3625

12. Deoxyuridine Kinase (ATP:Deoxyuridine), EC 2.7.1.145, 2.7.1.21
   ATP + Deoxyuridine -> ADP + dUMP + H+  (cytosol)
   Genes: Clostridiales_incertae_sedis_nov_ERR2221176.RAST.CDS.3592

13. Thymidylate Synthase, EC 2.1.1.45
   dUMP + 5,10-Methylenetetrahydrofolate -> 7,8-Dihydrofolate + dTMP  (cytosol)
   Genes: Clostridiales_incertae_sedis_nov_ERR2221176.RAST.CDS.793

14. DTMP Kinase, EC 2.7.4.12, 2.7.4.13, 2.7.4.9
   ATP + dTMP -> ADP + dTDP  (cytosol)
   Genes: Clostridiales_incertae_sedis_nov_ERR2221176.RAST.CDS.1565

15. Nucleoside-Diphosphate Kinase (ATP:dTDP), EC 2.7.4.6
   ATP + dTDP <-> ADP + dTTP  (cytosol)

16. Nucleoside triphosphate pyrophosphorylase (dttp), EC 3.6.1.19
   dTTP + H2O -> dTMP + H+ + Diphosphate  (cytosol)
   Genes: Clostridiales_incertae_sedis_nov_ERR2221176.RAST.CDS.2817

17. ATP:dUMP Phosphotransferase, EC 3.2.1.18
   ATP + dUMP <-> ADP + dUDP  (cytosol)
   Genes: Clostridiales_incertae_sedis_nov_ERR2221176.RAST.CDS.1565

18. Deoxyuridine Phosphorylase, EC 2.4.2.1, 2.4.2.2, 2.4.2.3, 2.4.2.4
   Deoxyuridine + phosphate <-> 2-Deoxy-D-ribose 1-phosphate + uracil  (cytosol)
   Genes: Clostridiales_incertae_sedis_nov_ERR2221176.RAST.CDS.4040 or Clostridiales_incertae_sedis_nov_ERR2221176.RAST.CDS.699

19. IMP Dehydrogenase, EC 1.1.1.205
   H2O + IMP + NAD+ -> H+ + NADH + Xanthosine 5-phosphate  (cytosol)
   Genes: Clostridiales_incertae_sedis_nov_ERR2221176.RAST.CDS.616

20. GMP Synthase, EC 6.3.5.2
   ATP + L-glutamine + H2O + Xanthosine 5-phosphate -> AMP + L-glutamate + GMP + 2 H+ + Diphosphate  (cytosol)
   Genes: (Clostridiales_incertae_sedis_nov_ERR2221176.RAST.CDS.617 or Clostridiales_incertae_sedis_nov_ERR2221176.RAST.CDS.1426) or (Clostridiales_incertae_sedis_nov_ERR2221176.RAST.CDS.1426 or Clostridiales_incertae_sedis_nov_ERR2221176.RAST.CDS.617)

21. Guanylate Kinase (GMP:ATP), EC 2.7.4.8
   ATP + GMP <-> ADP + GDP  (cytosol)
   Genes: Clostridiales_incertae_sedis_nov_ERR2221176.RAST.CDS.3966

22. guanylate kinase (GMPdATP), EC 2.7.4.8
   dATP + GMP <-> dADP + GDP  (cytosol)
   Genes: Clostridiales_incertae_sedis_nov_ERR2221176.RAST.CDS.3966

23. ATP:AMP Phosphotransferase Ec:2.7.4.11
   ATP + dAMP(2-) <-> ADP + dADP  (cytosol)
   Genes: Clostridiales_incertae_sedis_nov_ERR2221176.RAST.CDS.1012

24. 5-Nucleotidase (GMP), EC 3.1.3.5
   GMP + H2O -> Guanosine + phosphate  (cytosol)
   Genes: Clostridiales_incertae_sedis_nov_ERR2221176.RAST.CDS.98 or Clostridiales_incertae_sedis_nov_ERR2221176.RAST.CDS.3002 or Clostridiales_incertae_sedis_nov_ERR2221176.RAST.CDS.346

25. 5-Nucleotidase (XMP), EC 3.1.3.5
   H2O + Xanthosine 5-phosphate -> phosphate + xanthosine  (cytosol)
   Genes: Clostridiales_incertae_sedis_nov_ERR2221176.RAST.CDS.346 or Clostridiales_incertae_sedis_nov_ERR2221176.RAST.CDS.3002 or Clostridiales_incertae_sedis_nov_ERR2221176.RAST.CDS.98

26. Purine-Nucleoside Phosphorylase (Xanthosine), EC 2.4.2.-, 2.4.2.1
   phosphate + xanthosine <-> alpha-D-Ribose 1-phosphate + Xanthine  (cytosol)
   Genes: Clostridiales_incertae_sedis_nov_ERR2221176.RAST.CDS.699

27. Purine-Nucleoside Phosphorylase (Adenosine), EC 2.4.2.1
   Adenosine + phosphate <-> Adenine + alpha-D-Ribose 1-phosphate  (cytosol)
   Genes: Clostridiales_incertae_sedis_nov_ERR2221176.RAST.CDS.699

28. adenine deaminase, EC 3.5.4.2
   Adenine + H2O + H+ -> Hypoxanthine + Ammonium  (cytosol)
   Genes: Clostridiales_incertae_sedis_nov_ERR2221176.RAST.CDS.2345

29. 5-Nucleotidase (dAMP), EC 3.1.3.5, 3.1.3.89
   dAMP(2-) + H2O -> 2-deoxyadenosine + phosphate  (cytosol)
   Genes: Clostridiales_incertae_sedis_nov_ERR2221176.RAST.CDS.98 or Clostridiales_incertae_sedis_nov_ERR2221176.RAST.CDS.3002 or Clostridiales_incertae_sedis_nov_ERR2221176.RAST.CDS.346

30. 5-Nucleotidase (AMP), EC 3.1.3.5
   AMP + H2O -> Adenosine + phosphate  (cytosol)
   Genes: Clostridiales_incertae_sedis_nov_ERR2221176.RAST.CDS.3002 or Clostridiales_incertae_sedis_nov_ERR2221176.RAST.CDS.346

31. nucleoside-triphosphatase (GTP), EC 3.6.1.15, 3.6.1.5, 3.6.5.1
   GTP + H2O -> GDP + H+ + phosphate  (cytosol)
   Genes: Clostridiales_incertae_sedis_nov_ERR2221176.RAST.CDS.3606 or Clostridiales_incertae_sedis_nov_ERR2221176.RAST.CDS.2934

32. Nucleoside triphosphate pyrophosphorylase (atp), EC 3.6.1.8, 3.6.1.9
   ATP + H2O -> AMP + H+ + Diphosphate  (cytosol)
   Genes: Clostridiales_incertae_sedis_nov_ERR2221176.RAST.CDS.2817

33. Nucleoside triphosphate pyrophosphorylase (utp), EC 3.6.1.8, 3.6.1.9
   H2O + UTP -> H+ + Diphosphate + UMP  (cytosol)
   Genes: Clostridiales_incertae_sedis_nov_ERR2221176.RAST.CDS.2817

34. UMP Kinase, EC 2.7.4.14, 2.7.4.22, 2.7.4.4
   ATP + UMP <-> ADP + UDP  (cytosol)
   Genes: Clostridiales_incertae_sedis_nov_ERR2221176.RAST.CDS.3703

35. guanosine-3,5-bis(diphosphate) 3-diphosphatase, EC 3.1.7.2
   H2O + Guanosine 3,5-bis(diphosphate) -> GDP + Diphosphate  (cytosol)
   Genes: Clostridiales_incertae_sedis_nov_ERR2221176.RAST.CDS.3792

36. Ribonucleoside-Diphosphate Reductase (GDP), EC 1.17.4.1
   GDP + Reduced thioredoxin -> dGDP + H2O + Oxidized thioredoxin  (cytosol)
   Genes: Clostridiales_incertae_sedis_nov_ERR2221176.RAST.CDS.219 or Clostridiales_incertae_sedis_nov_ERR2221176.RAST.CDS.2914 or Clostridiales_incertae_sedis_nov_ERR2221176.RAST.CDS.1097

37. Deoxyguanylate Kinase (dGMP:ATP), EC 2.7.4.12, 2.7.4.13, 2.7.4.8
   ATP + dGMP <-> ADP + dGDP  (cytosol)
   Genes: Clostridiales_incertae_sedis_nov_ERR2221176.RAST.CDS.3966

38. ribonucleoside-triphosphate reductase (ATP), EC 1.17.4.2
   ATP + Reduced thioredoxin -> dATP + H2O + Oxidized thioredoxin  (cytosol)
   Genes: Clostridiales_incertae_sedis_nov_ERR2221176.RAST.CDS.283

39. ribonucleoside-triphosphate reductase (GTP), EC 1.17.4.2
   GTP + Reduced thioredoxin -> dGTP + H2O + Oxidized thioredoxin  (cytosol)
   Genes: Clostridiales_incertae_sedis_nov_ERR2221176.RAST.CDS.283

40. Nucleoside triphosphate pyrophosphorylase (dgtp), EC 3.6.1.-, 3.6.1.19, 3.6.1.9
   dGTP + H2O -> dGMP + H+ + Diphosphate  (cytosol)
   Genes: Clostridiales_incertae_sedis_nov_ERR2221176.RAST.CDS.2817

41. 5-Nucleotidase (dGMP), EC 3.1.3.5, 3.1.3.89
   dGMP + H2O -> Deoxyguanosine + phosphate  (cytosol)
   Genes: Clostridiales_incertae_sedis_nov_ERR2221176.RAST.CDS.3002 or Clostridiales_incertae_sedis_nov_ERR2221176.RAST.CDS.346 or Clostridiales_incertae_sedis_nov_ERR2221176.RAST.CDS.98

42. ribonucleoside-triphosphate reductase (UTP), EC 1.17.4.2
   Reduced thioredoxin + UTP -> dUTP + H2O + Oxidized thioredoxin  (cytosol)
   Genes: Clostridiales_incertae_sedis_nov_ERR2221176.RAST.CDS.283

43. Thymidine Kinase (ATP:Thymidine), EC 2.7.1.145, 2.7.1.21
   ATP + Thymidine -> ADP + dTMP + H+  (cytosol)
   Genes: Clostridiales_incertae_sedis_nov_ERR2221176.RAST.CDS.3592

Genes: Clostridiales_incertae_sedis_nov_ERR2221176.RAST.CDS.2345, Clostridiales_incertae_sedis_nov_ERR2221176.RAST.CDS.1012, Clostridiales_incertae_sedis_nov_ERR2221176.RAST.CDS.4049, Clostridiales_incertae_sedis_nov_ERR2221176.RAST.CDS.2148, Clostridiales_incertae_sedis_nov_ERR2221176.RAST.CDS.1220, Clostridiales_incertae_sedis_nov_ERR2221176.RAST.CDS.251, Clostridiales_incertae_sedis_nov_ERR2221176.RAST.CDS.2513, Clostridiales_incertae_sedis_nov_ERR2221176.RAST.CDS.2594, Clostridiales_incertae_sedis_nov_ERR2221176.RAST.CDS.2331, Clostridiales_incertae_sedis_nov_ERR2221176.RAST.CDS.2750, Clostridiales_incertae_sedis_nov_ERR2221176.RAST.CDS.3625, Clostridiales_incertae_sedis_nov_ERR2221176.RAST.CDS.3966, Clostridiales_incertae_sedis_nov_ERR2221176.RAST.CDS.1565, Clostridiales_incertae_sedis_nov_ERR2221176.RAST.CDS.3592, Clostridiales_incertae_sedis_nov_ERR2221176.RAST.CDS.4040, Clostridiales_incertae_sedis_nov_ERR2221176.RAST.CDS.699, Clostridiales_incertae_sedis_nov_ERR2221176.RAST.CDS.617, Clostridiales_incertae_sedis_nov_ERR2221176.RAST.CDS.1426, Clostridiales_incertae_sedis_nov_ERR2221176.RAST.CDS.616, Clostridiales_incertae_sedis_nov_ERR2221176.RAST.CDS.346, Clostridiales_incertae_sedis_nov_ERR2221176.RAST.CDS.3002, Clostridiales_incertae_sedis_nov_ERR2221176.RAST.CDS.98, Clostridiales_incertae_sedis_nov_ERR2221176.RAST.CDS.3606, Clostridiales_incertae_sedis_nov_ERR2221176.RAST.CDS.2934, Clostridiales_incertae_sedis_nov_ERR2221176.RAST.CDS.2817, Clostridiales_incertae_sedis_nov_ERR2221176.RAST.CDS.3792, Clostridiales_incertae_sedis_nov_ERR2221176.RAST.CDS.219, Clostridiales_incertae_sedis_nov_ERR2221176.RAST.CDS.2914, Clostridiales_incertae_sedis_nov_ERR2221176.RAST.CDS.1097, Clostridiales_incertae_sedis_nov_ERR2221176.RAST.CDS.283, Clostridiales_incertae_sedis_nov_ERR2221176.RAST.CDS.793, Clostridiales_incertae_sedis_nov_ERR2221176.RAST.CDS.3703

Subsystem: Nucleotide interconversion